Organism: Mycobacterium gordonae. Proteins placed by automatic annotation (unreviewed entries).

Other members. Genes: AWC08_10730 (A0A1X1V939), AWC08_07380 (A0A1X1VHB7), AWC08_02770 (A0A1X1VV18), AWC08_02780 (A0A1X1VV51), AWC08_02775 (A0A1X1VV62), AWC08_02765 (A0A1X1VV65), AWC08_25670 (A0A1X1WF66), AWC08_19555 (A0A1X1X1E8), AWC08_18820 (A0A1X1X3B2), AWC08_14045 (A0A1X1XAS4), AWC08_14040 (A0A1X1XAT2)

Pathway: mycobactin biosynthesis (siderophore biosynthesis) in Mycobacterium gordonae.
